Thiamine metabolism in Bacteroides thetaiotaomicron ERR1022459
Subsystem of AGORA2 Bacteroides thetaiotaomicron ERR1022459, a genome-scale metabolic model of Bacteroides thetaiotaomicron ERR1022459, version 2.01. It holds 7 reactions and 8 genes.

- 5-amino-1-(5-phospho-D-ribosyl)imidazole + H2O → 4-Amino-5-hydroxymethyl-2-methylpyrimidine + glycolaldehyde + 0.5 O2 + phosphate in the cytosol. 4-amino-5-hydroxymethyl-2-methylpyrimidine synthetase, encoded by ERR1022459.contigs.RAST.CDS.1695.
- 4-Amino-5-hydroxymethyl-2-methylpyrimidine + ATP → 4-Amino-2-methyl-5-phosphomethylpyrimidine + ADP + H+ in the cytosol. hydroxymethylpyrimidine kinase (ATP) (EC 2.7.1.49), encoded by ERR1022459.contigs.RAST.CDS.2691.
- 4-Amino-2-methyl-5-phosphomethylpyrimidine + ATP → 2-Methyl-4-amino-5-hydroxymethylpyrimidine diphosphate + ADP in the cytosol. phosphomethylpyrimidine kinase (EC 2.7.4.7), encoded by ERR1022459.contigs.RAST.CDS.2691.
- 2-Methyl-4-amino-5-hydroxymethylpyrimidine diphosphate + 4-Methyl-5-(2-phosphoethyl)-thiazole + H+ → Diphosphate + Thiamin monophosphate in the cytosol. thiamine-phosphate diphosphorylase (EC 2.5.1.3), encoded by ERR1022459.contigs.RAST.CDS.1693.
- ATP + Thiamin monophosphate → ADP + Thiamine diphosphate in the cytosol. thiamine-phosphate kinase (EC 2.7.4.16), encoded by ERR1022459.contigs.RAST.CDS.1001.
- ATP + L-cysteine + 1-deoxy-D-xylulose 5-phosphate + L-tyrosine → 4-Hydroxy-benzyl alcohol + 4-Methyl-5-(2-phosphoethyl)-thiazole + L-alanine + AMP + CO2 + H2O + H+ + Diphosphate in the cytosol. thiazole phosphate synthesis, encoded by ERR1022459.contigs.RAST.CDS.1692 and ERR1022459.contigs.RAST.CDS.1697 and ERR1022459.contigs.RAST.CDS.1694 and unknown genes.
- ATP + Thiamin → AMP + H+ + Thiamine diphosphate in the cytosol. Thiamin Pyrophosphokinase (Ec 2.7.6.2), encoded by ERR1022459.contigs.RAST.CDS.764.